MapMan bin: RNA processing > mRNA silencing > miRNA pathway > RNA-induced silencing complex (RISC) assembly and export
Species: Physcomitrium patens
Database: MapMan bin assignment (MapMan store resource 542)
Identifier: 16.5.2.2
Parent bin: RNA processing > mRNA silencing > miRNA pathway
Child terms with annotated genes: RNA processing > mRNA silencing > miRNA pathway > RNA-induced silencing complex (RISC) assembly and export > miRNA recruiting factor (AGO1/AGO10) (3); RNA processing > mRNA silencing > miRNA pathway > RNA-induced silencing complex (RISC) assembly and export > AGO1-regulatory protein (SQN) (3); RNA processing > mRNA silencing > miRNA pathway > RNA-induced silencing complex (RISC) assembly and export > assembly factor (TRN1) (4); RNA processing > mRNA silencing > miRNA pathway > RNA-induced silencing complex (RISC) assembly and export > assembly factor (SAD2/EMA1) (2); RNA processing > mRNA silencing > miRNA pathway > RNA-induced silencing complex (RISC) assembly and export > miRNA nuclear export factor (HASTY) (2); RNA processing > mRNA silencing > miRNA pathway > RNA-induced silencing complex (RISC) assembly and export > regulatory protein (SUO) (2); RNA processing > mRNA silencing > miRNA pathway > RNA-induced silencing complex (RISC) assembly and export > export karyopherin (XPO1) (3)

RNA processing > mRNA silencing > miRNA pathway > RNA-induced silencing complex (RISC) assembly and export > miRNA recruiting factor (AGO1/AGO10) (3):
pp3c17_16550v3.1 pp3c1_35770v3.1 pp3c2_4060v3.1

RNA processing > mRNA silencing > miRNA pathway > RNA-induced silencing complex (RISC) assembly and export > AGO1-regulatory protein (SQN) (3):
pp3c10_17680v3.1 pp3c4_14420v3.1 pp3c12_18980v3.1

RNA processing > mRNA silencing > miRNA pathway > RNA-induced silencing complex (RISC) assembly and export > assembly factor (TRN1) (4):
pp3c16_4650v3.1 pp3c27_5090v3.1 pp3c5_4970v3.1 pp3c6_18200v3.1

RNA processing > mRNA silencing > miRNA pathway > RNA-induced silencing complex (RISC) assembly and export > assembly factor (SAD2/EMA1) (2):
pp3c15_21650v3.1, pp3c9_22260v3.1

RNA processing > mRNA silencing > miRNA pathway > RNA-induced silencing complex (RISC) assembly and export > miRNA nuclear export factor (HASTY) (2):
- pp3c11_26800v3.1
- pp3c7_3740v3.1

RNA processing > mRNA silencing > miRNA pathway > RNA-induced silencing complex (RISC) assembly and export > regulatory protein (SUO) (2):
- pp3c11_22570v3.1
- pp3c7_2900v3.1

RNA processing > mRNA silencing > miRNA pathway > RNA-induced silencing complex (RISC) assembly and export > export karyopherin (XPO1) (3):
pp3c1_21114v3.1, pp3c1_21110v3.1, pp3c10_5440v3.1
